L-kynurenine degradation in Takifugu rubripes

Class: Amino-acid degradation. Proteins placed by automatic annotation (unreviewed entries).

Sub-pathway: kynurenate from L-kynurenine
Step 1 of 2: kynurenine--oxoglutarate transaminase (EC 2.6.1.7); cysteine-S-conjugate beta-lyase (EC 4.4.1.13); kynurenine--glyoxylate transaminase (EC 2.6.1.63). Genes: LOC101066451 (H2U5U9)
  L-kynurenine + 2-oxoglutarate = kynurenate + L-glutamate + H2O [RHEA:65560]
  an S-substituted L-cysteine + H2O = a thiol + pyruvate + NH4(+) [RHEA:18121]
  L-kynurenine + glyoxylate = kynurenate + glycine + H2O [RHEA:65896]
  3-hydroxy-L-kynurenine + glyoxylate = xanthurenate + glycine + H2O [RHEA:65900]
